Carnitine metabolism in Streptomyces buecherae

Class: Amine and polyamine metabolism. Proteins placed by automatic annotation (unreviewed entries).

Member: carnitine 3-dehydrogenase (EC 1.1.1.108). Genes: HUT08_01905 (A0A7H8N1X8)
  carnitine + NAD(+) = 3-dehydrocarnitine + NADH + H(+) [RHEA:19265]
